# DNA damage response > base excision repair (BER) > bifunctional DNA glycosylase/lyase (ROS1)

Organism: Ananas comosus
Source: MapMan bin assignment (PLAZA 5.0)

Genes assigned to this bin (2):
- Aco018501
- Aco018808

Identifier: 14.5.4
Parent bin: DNA damage response > base excision repair (BER)
